Organism: Arabidopsis thaliana
Source: MapMan bin assignment (MapMan store resource 532)

P-coumarate:CoA ligase (4):
4CL5, 4CL3, 4CL1, 4CL2

MapMan bin: Coenzyme metabolism > prenylquinone biosynthesis > 4-hydroxybenzoate biosynthesis
Identifier: 7.8.1
Parent bin: Coenzyme metabolism > prenylquinone biosynthesis
Child terms with annotated genes: Coenzyme metabolism > prenylquinone biosynthesis > 4-hydroxybenzoate biosynthesis > p-coumarate:CoA ligase (4CL) (4)
